Dimethylallyl diphosphate biosynthesis in Ameyamaea chiangmaiensis

Class: Isoprenoid biosynthesis. Proteins placed by automatic annotation (unreviewed entries).

Sub-pathway: dimethylallyl diphosphate from (2E)-4-hydroxy-3-methylbutenyl diphosphate
Step 1 of 1: 4-hydroxy-3-methylbut-2-enyl diphosphate reductase (EC 1.17.7.4). Genes: ispH (HUK82_03620, A0A850P4T5)
  isopentenyl diphosphate + 2 oxidized [2Fe-2S]-[ferredoxin] + H2O = (2E)-4-hydroxy-3-methylbut-2-enyl diphosphate + 2 reduced [2Fe-2S]-[ferredoxin] + 2 H(+) [RHEA:24488]
  dimethylallyl diphosphate + 2 oxidized [2Fe-2S]-[ferredoxin] + H2O = (2E)-4-hydroxy-3-methylbut-2-enyl diphosphate + 2 reduced [2Fe-2S]-[ferredoxin] + 2 H(+) [RHEA:24825]
